A KEGG organism pathway
Organism: Eleginops maclovinus (Patagonian blennie) (Eukaryotes > Animals > Fishes > other Teleostei)
The steps and any description are KEGG's general ones. This genome's genes are matched to them by orthology.

Reaction sequence 1 (genes listed for only part of it)
1) L-Histidine => Urocanate. L-Histidine <=> Urocanate + Ammonia (R01168, EC 4.3.1.3). Catalysed by histidine ammonia-lyase: hal (134859532), 134879107.
2) Urocanate => 4-Imidazolone-5-propanoate. 4-Imidazolone-5-propanoate <=> Urocanate + H2O (R02914, EC 4.2.1.49). Catalysed by urocanate hydratase: uroc1 (134882342).
3) 4-Imidazolone-5-propanoate => N-Formimino-L-glutamate. 4-Imidazolone-5-propanoate + H2O <=> N-Formimino-L-glutamate (R02288, EC 3.5.2.7). Catalysed by imidazolonepropionase: amdhd1 (134879213).
4) N-Formimino-L-glutamate => N-Formyl-L-glutamate. Reaction R02286. No gene is listed for this step.
5) N-Formyl-L-glutamate => L-Glutamate. Reaction R00525. No gene is listed for this step.
* Alternative to steps 4-5: N-Formimino-L-glutamate <=> L-Glutamate. 5-Formiminotetrahydrofolate + L-Glutamate <=> Tetrahydrofolate + N-Formimino-L-glutamate (R02287, EC 2.1.2.5). Catalysed by glutamate formiminotransferase / formiminotetrahydrofolate cyclodeaminase: ftcd (134861159).

Further reactions
* L-Histidinol phosphate => L-Histidinol. L-Histidinol phosphate + H2O <=> L-Histidinol + Orthophosphate (R03013, EC 3.1.3.15). Catalysed by histidinol-phosphatase: 134881380.
* Imidazole-4-acetaldehyde => Imidazole-4-acetate. Imidazole-4-acetaldehyde + NAD+ + H2O <=> Imidazole-4-acetate + NADH + H+ (R04065, EC 1.2.1.3). Catalysed by aldehyde dehydrogenase (NAD+): 134861855, aldh3a2b (134871898), aldh16a1 (134878080), 134879716, 134880366; aldehyde dehydrogenase family 9 member A1: aldh9a1a.1 (134869107), aldh9a1b (134866593); aldehyde dehydrogenase family 7 member A1: aldh7a1 (134869431).
* N-Formyl-L-aspartate => L-Aspartate. N-Formyl-L-aspartate + H2O <=> Formate + L-Aspartate (R00526, EC 3.5.1.15). Catalysed by aspartoacylase: aspa (134871679).
* Carnosine => L-Histidine. Carnosine + H2O <=> beta-Alanine + L-Histidine (R01166, EC 3.4.13.18). Catalysed by cytosolic nonspecific dipeptidase: cndp2 (134875101).
* L-Histidine => Histamine. L-Histidine <=> Histamine + CO2 (R01167, EC 4.1.1.22). Catalysed by histidine decarboxylase: hdc (134863236).
* Histamine => Imidazole-4-acetaldehyde. Histamine + Oxygen + H2O <=> Imidazole-4-acetaldehyde + Ammonia + Hydrogen peroxide (R02150, EC 1.4.3.22). Catalysed by diamine oxidase: aoc1 (134883909).
* Histamine => N-Methylhistamine. S-Adenosyl-L-methionine + Histamine <=> S-Adenosyl-L-homocysteine + N-Methylhistamine (R02155, EC 2.1.1.8). Catalysed by histamine N-methyltransferase: 134866910.
* N-Methylhistamine => Methylimidazole acetaldehyde. N-Methylhistamine + H2O + Oxygen <=> Methylimidazole acetaldehyde + Ammonia + Hydrogen peroxide (R04674, EC 1.4.3.22, 1.4.3.4). Catalysed by monoamine oxidase: maoa (134867799), si:ch211-127i16.2 (134868281); diamine oxidase: aoc1.
* Methylimidazole acetaldehyde => Methylimidazoleacetic acid. Methylimidazole acetaldehyde + NAD+ + H2O <=> Methylimidazoleacetic acid + NADH + H+ (R04996, EC 1.2.1.5). Catalysed by aldehyde dehydrogenase (NAD(P)+): aldh3b1 (134878723), aldh3b4 (134873911).
* Carnosine => beta-Alanyl-N(pi)-methyl-L-histidine. S-Adenosyl-L-methionine + Carnosine <=> S-Adenosyl-L-homocysteine + beta-Alanyl-N(pi)-methyl-L-histidine (R02144, EC 2.1.1.22). Catalysed by carnosine N-methyltransferase: carnmt1 (134873228).

Compounds on the reference map, across all species
L-Glutamate; 2-Oxoglutarate; L-Aspartate; 5-Phospho-alpha-D-ribose 1-diphosphate; L-Histidine; Carnosine; Histamine; N-Formimino-L-glutamate; Urocanate; L-Histidinol; N-Formyl-L-aspartate; N-Formyl-L-glutamate; L-Histidinol phosphate; N(pi)-Methyl-L-histidine; beta-Alanyl-N(pi)-methyl-L-histidine; 3-(Imidazol-4-yl)-2-oxopropyl phosphate; L-Histidinal; 1-(5-Phospho-D-ribosyl)-ATP; Phosphoribosyl-AMP; Imidazole-4-acetate; Imidazol-5-yl-pyruvate; N-Formimino-L-aspartate; 4-Imidazolone-5-propanoate; 1-(5-Phosphoribosyl)imidazole-4-acetate; D-erythro-1-(Imidazol-4-yl)glycerol 3-phosphate; 1-(5'-Phosphoribosyl)-5-amino-4-imidazolecarboxamide; 5-(5-Phospho-D-ribosylaminoformimino)-1-(5-phosphoribosyl)-imidazole-4-carboxamide; N-(5'-Phospho-D-1'-ribulosylformimino)-5-amino-1-(5''-phospho-D-ribosyl)-4-imidazolecarboxamide; N-Methylhistamine; Imidazole-4-acetaldehyde; (1-Ribosylimidazole)-4-acetate; 4-Imidazolone-5-acetate; 4-(beta-Acetylaminoethyl)imidazole; Hydantoin-5-propionate; Imidazole lactate; Ergothioneine; Thiourocanic acid; 4-Oxoglutaramate; Hercynine; Methylimidazole acetaldehyde; Methylimidazoleacetic acid; N-Carbamyl-L-glutamate; Isoglutamine; Formylisoglutamine; Dihydrourocanate; S-(Hercyn-2-yl)-L-cysteine S-oxide; gamma-L-Glutamyl-S-(hercyn-2-yl)-L-cysteine S-oxide

The pathway described above: Histidine metabolism - Eleginops maclovinus (Patagonian blennie)
KEGG pathway emac00340
Class: Metabolism > Amino acid metabolism

Modules complete in this genome
* Histidine degradation, histidine => N-formiminoglutamate => glutamate (M00045)

Related pathways
* Pentose phosphate pathway; Purine metabolism; Alanine, aspartate and glutamate metabolism
